EMBL GEMs Mycobacterium chlorophenolicum DSM 43826: TCA cycle
Organism: Mycobacterium chlorophenolicum DSM 43826
4 reactions and 4 genes.
The model file names no subsystems; reactions are grouped by the subsystem or pathway that their identifiers have in BiGG, VMH, KEGG or MetaCyc, so a group may be only a fragment of its pathway.

reaction | equation | compartment | EC | gene rule | PMID
OOR3r: 2-oxoglutarate synthase (rev) | 2-Oxoglutarate + CoA + H+ + Oxidized ferredoxin => CO2 + Succinyl-CoA + Reduced ferredoxin | cytosol | 1.2.7.3 | - | -
PC: Pyruvate carboxylase | ATP + Bicarbonate + Pyruvate => ADP + H+ + Oxaloacetate + Phosphate | cytosol | 6.4.1.1 | WP_048469604.1 or WP_048469872.1 | -
PDHcr: Pyruvate dehydrogenase (dihydrolipoamide dehydrogenase) reversible | NAD+ + Dihydrolipoamide => H+ + NADH + Lipoamide | cytosol | 1.8.1.4 | WP_048469603.1 or WP_048470516.1 | -
AKGDa: Oxoglutarate dehydrogenase (lipoamide) | 2-Oxoglutarate + H+ + Lipoamide <=> CO2 + S Succinyldihydrolipoamide | cytosol | 1.2.4.2 | - | -